Phosphatidylethanolamine biosynthesis in Thermanaerovibrio velox DSM 12556

Class: Phospholipid metabolism. Proteins placed by automatic annotation (unreviewed entries).

Sub-pathway: phosphatidylethanolamine from CDP-diacylglycerol
Step 2 of 2: phosphatidylserine decarboxylase (EC 4.1.1.65). Genes: psd (TheveDRAFT_1516, H0UPS5)
  a 1,2-diacyl-sn-glycero-3-phospho-L-serine + H(+) = a 1,2-diacyl-sn-glycero-3-phosphoethanolamine + CO2 [RHEA:20828]
